Pathway: Lipopolysaccharide biosynthesis - Allobosea vestrisii
KEGG pathway bves00540
Organism: Allobosea vestrisii (Prokaryotes > Bacteria > Alphaproteobacteria > Allobosea)
Genes are placed on KEGG's reference pathway by orthology. The organism may not use every step.
Class: Metabolism > Glycan biosynthesis and metabolism

[KDO2-lipid A biosynthesis, Raetz pathway, LpxL-LpxM type (module M00060, partly present)]
1. UDP-N-acetyl-alpha-D-glucosamine => UDP-3-O-(3-hydroxytetradecanoyl)-N-acetylglucosamine. (3R)-3-Hydroxytetradecanoyl-[acyl-carrier protein] + UDP-N-acetyl-alpha-D-glucosamine <=> Acyl-carrier protein + UDP-3-O-(3-hydroxytetradecanoyl)-N-acetylglucosamine (R04567, EC 2.3.1.129). Catalysed by UDP-N-acetylglucosamine acyltransferase: lpxA (QO058_01910).
2. UDP-3-O-(3-hydroxytetradecanoyl)-N-acetylglucosamine => UDP-3-O-(3-hydroxytetradecanoyl)-D-glucosamine. UDP-3-O-(3-hydroxytetradecanoyl)-N-acetylglucosamine + H2O <=> UDP-3-O-(3-hydroxytetradecanoyl)-D-glucosamine + Acetate (R04587, EC 3.5.1.108). Catalysed by UDP-3-O-[3-hydroxymyristoyl] N-acetylglucosamine deacetylase: lpxC (QO058_05835).
3. UDP-3-O-(3-hydroxytetradecanoyl)-D-glucosamine => UDP-2,3-bis(3-hydroxytetradecanoyl)glucosamine. UDP-3-O-(3-hydroxytetradecanoyl)-D-glucosamine + (3R)-3-Hydroxytetradecanoyl-[acyl-carrier protein] <=> UDP-2,3-bis(3-hydroxytetradecanoyl)glucosamine + Acyl-carrier protein (R04550, EC 2.3.1.191). Catalysed by UDP-3-O-[3-hydroxymyristoyl] glucosamine N-acyltransferase: lpxD (QO058_01920).
4. UDP-2,3-bis(3-hydroxytetradecanoyl)glucosamine => Lipid X. UDP-2,3-bis(3-hydroxytetradecanoyl)glucosamine + H2O <=> UMP + Lipid X (R04549, EC 3.6.1.54). Catalysed by UDP-2,3-diacylglucosamine hydrolase: lpxI (QO058_01905).
5. UDP-2,3-bis(3-hydroxytetradecanoyl)glucosamine + Lipid X => Lipid A disaccharide. UDP-2,3-bis(3-hydroxytetradecanoyl)glucosamine + Lipid X <=> UDP + Lipid A disaccharide (R04606, EC 2.4.1.182). Catalysed by lipid-A-disaccharide synthase: QO058_01900.
6. Lipid A disaccharide => 2,3,2'3'-Tetrakis(3-hydroxytetradecanoyl)-D-glucosaminyl-1,6-beta-D-glucosamine 1,4'-bisphosphate. ATP + Lipid A disaccharide <=> ADP + 2,3,2'3'-Tetrakis(3-hydroxytetradecanoyl)-D-glucosaminyl-1,6-beta-D-glucosamine 1,4'-bisphosphate (R04657, EC 2.7.1.130). Catalysed by tetraacyldisaccharide 4'-kinase: lpxK (QO058_22765).
7. 2,3,2'3'-Tetrakis(3-hydroxytetradecanoyl)-D-glucosaminyl-1,6-beta-D-glucosamine 1,4'-bisphosphate => 3-Deoxy-D-manno-octulosonyl-lipid IV(A). 2,3,2'3'-Tetrakis(3-hydroxytetradecanoyl)-D-glucosaminyl-1,6-beta-D-glucosamine 1,4'-bisphosphate + CMP-3-deoxy-D-manno-octulosonate <=> 3-Deoxy-D-manno-octulosonyl-lipid IV(A) + CMP (R04658, EC 2.4.99.12). Catalysed by 3-deoxy-D-manno-octulosonic-acid transferase: QO058_22770.
8. 3-Deoxy-D-manno-octulosonyl-lipid IV(A) => KDO2-lipid IVA. 3-Deoxy-D-manno-octulosonyl-lipid IV(A) + CMP-3-deoxy-D-manno-octulosonate <=> KDO2-lipid IVA + CMP (R05074, EC 2.4.99.13). Catalysed by 3-deoxy-D-manno-octulosonic-acid transferase: QO058_22770.
9. KDO2-lipid IVA => Lauroyl-KDO2-lipid IV(A). Dodecanoyl-[acyl-carrier protein] + KDO2-lipid IVA <=> Lauroyl-KDO2-lipid IV(A) + Acyl-carrier protein (R05146, EC 2.3.1.241). Catalysed by Kdo2-lipid IVA lauroyltransferase/acyltransferase: QO058_15715.
10. Lauroyl-KDO2-lipid IV(A) => KDO2-lipid A. Reaction R05075. No gene is listed for this step.

[Further reactions]
* Lipid IVB => Deacyl-lipid IVB. Lipid IVB + H2O <=> Deacyl-lipid IVB + (R)-3-Hydroxymyristic acid (R12198, EC 3.1.1.-). Catalysed by lipid A 3-O-deacylase: QO058_13065.
* 2,3,2'3'-Tetrakis(3-hydroxytetradecanoyl)-D-glucosaminyl-1,6-beta-D-glucosamine 1,4'-bisphosphate => Deacyl-lipid IVA. 2,3,2'3'-Tetrakis(3-hydroxytetradecanoyl)-D-glucosaminyl-1,6-beta-D-glucosamine 1,4'-bisphosphate + H2O <=> Deacyl-lipid IVA + (R)-3-Hydroxymyristic acid (R12199, EC 3.1.1.-). Catalysed by lipid A 3-O-deacylase: QO058_13065.
* D-Arabinose 5-phosphate => 3-Deoxy-D-manno-octulosonate 8-phosphate. 3-Deoxy-D-manno-octulosonate 8-phosphate + Orthophosphate <=> Phosphoenolpyruvate + D-Arabinose 5-phosphate + H2O (R03254, EC 2.5.1.55). Catalysed by 2-dehydro-3-deoxyphosphooctonate aldolase (KDO 8-P synthase): kdsA (QO058_29110).
* 3-Deoxy-D-manno-octulosonate => CMP-3-deoxy-D-manno-octulosonate. CTP + 3-Deoxy-D-manno-octulosonate <=> Diphosphate + CMP-3-deoxy-D-manno-octulosonate (R03351, EC 2.7.7.38). Catalysed by 3-deoxy-manno-octulosonate cytidylyltransferase (CMP-KDO synthetase): QO058_21815.
* Octadecanoyl-[acyl-carrier protein] + H. pylori KDO2-lipid IVA <=> Stearoyl-KDO2-lipid IVA + Acyl-carrier protein (R12193, EC 2.3.1.-). Catalysed by Kdo2-lipid IVA lauroyltransferase/acyltransferase: QO058_15715.
* D-Arabinose 5-phosphate <=> D-Ribulose 5-phosphate (R01530, EC 5.3.1.13). Catalysed by arabinose-5-phosphate isomerase: QO058_15150.
* 3-Deoxy-D-manno-octulosonyl-lipid IV(A) + CMP-3-deoxy-D-manno-octulosonate <=> Di[3-deoxy-D-manno-octulosonyl]-lipid IV(A) + CMP (R06285, EC 2.4.99.13). Catalysed by 3-deoxy-D-manno-octulosonic-acid transferase: QO058_22770.
